brassinosteroid biosynthesis I

Organism: Ricinus communis
Source: CastorbeanCyc enzyme list, placed on PMN pathways by enzyme name (computationally predicted pathway/genome database)

Identifier: PWY-699
Synonyms: brassinosteroid biosynthesis - early and late C-6 oxidation pathways
Pathway class: Brassinosteroid Biosynthesis
Evidence in the reference record: experimental
References: PMID 11746219, 10982435, 11268216, 9865154, 14502988, 17138693

Summary (from the reference record of this pathway):
Brassinosteroids are steroidal hormones that regulate the growth and development of plants. Brassinosteroids are C27, C28 and C29 steroids depending on their C-24 alkyl substituents. More than 50 free, naturally occurring brassinosteroids have been identified in plants, of which brassinolide (BL) is the most biologically active C28, and together with its C28 congeners, is distributed widely in the plant kingdom [PMID 15012241]. The biosynthesis pathway of brassinolide was initially elucidated using cultured Catharanthus roseus cells. Extensive metabolic studies suggested parallel-branched brassinolide pathways, namely the early and late C-6 oxidation pathways [PMID 14502988]. It has proposed that the late C-6 oxidation pathway plays a predominant role in the light, whereas the early C-6 oxidation pathway is dominant in the dark [PMID 10982435]. Recent studies suggest that there is a crosstalk between these parallel pathways, implying that they are not totally autonomous. The operation of an early C-22 oxidation branch of the brassinosteroid biosynthetic pathway has also been demonstrated (see brassinosteroid biosynthesis II) [PMID 12376657]. Thus, brassinosteroid biosynthesis pathways are highly networked. The identification of Arabidopsis mutants defective in enzymes of the various branches of the brassinosteroids biosynthesis pathway has been instrumental in the elucidation of the many steps of the biosynthesis of those compounds. Those mutants often display a dwarf phenotype. Although the current evidence indicates that both the early and late C-6 oxidation pathways are common in the plant kingdom, as seen in plants such as rice, pea and zinnia [PMID 11161013, 12223591, 12445121], it appears that in tomato and tobacco the late C-6 oxidation pathway is predominant as endogenous brassinosteroids of these species comprise only members of this branch [PMID 11551544, 10631252, 9990098]. A putative brassinosteroid receptor has been described: BRI1 [PMID 11268216]. Although many of the genes encoding brassinosteroid biosynthetic enzymes have been cloned using brassinosteroid biosynthetic mutants, with the exception of the enzymes encoded by DWF4 and DET2, few have been expressed and purified.

Steps:
1. campesterol => campest-4-en-3β-ol (EC 5.3.3.1; RXN-709)
   no enzyme is linked to this step in the database
2. campest-4-en-3β-ol + NAD+ => campest-4-en-3-one + NADH + H+ (EC 1.1.1.357; RXN-710)
   no enzyme is linked to this step in the database
3. H+ + campest-4-en-3-one + NADPH => (5α)-campestan-3-one + NADP+ (EC 1.3.1; RXN-711)
   no enzyme is linked to this step in the database
4. (5α)-campestan-3-one + a reduced two electron carrier => campestanol + an oxidized electron carrier (EC 1.1; RXN-712)
   no enzyme is linked to this step in the database
5. H+ + campestanol + dioxygen + NADPH => 6-deoxocathasterone + H2O + NADP+ (EC 1.14.13; RXN-773)
   enzyme: campestanol hydroxylase, encoded by 30005.T000036, 29633.T000050, 29634.T000104
6. 6-deoxocathasterone + dioxygen + a reduced two electron carrier => 6-deoxoteasterone + H2O + an oxidized electron carrier (EC 1.14.99; RXN-774)
   enzyme: 6-deoxocathasterone hydroxylase, encoded by 27985.T000043, 51908.T000001, 29188.T000001
7. 6-deoxoteasterone + an oxidized electron carrier => 3-dehydro-6-deoxoteasterone + a reduced two electron carrier (EC 1.1; RXN-775)
   no enzyme is linked to this step in the database
8. 3-dehydro-6-deoxoteasterone + a reduced two electron carrier => 6-deoxotyphasterol + an oxidized electron carrier (EC 1.1; RXN-776)
   no enzyme is linked to this step in the database
9. 6-deoxotyphasterol + dioxygen + a reduced [NADPH-hemoprotein reductase] => 6-deoxocastasterone + H2O + an oxidized [NADPH-hemoprotein reductase] (EC 1.14.14; RXN-777)
   enzyme: 6-deoxotyphasterol C-23 hydroxylase, encoded by 28694.T000023, 29634.T000005, 29729.T000099
10. 6-deoxocastasterone + dioxygen + NADPH + H+ => 6α-hydroxy-castasterone + H2O + NADP+ (EC 1.14.13; RXN-778)
   no enzyme is linked to this step in the database
11. 6α-hydroxy-castasterone + NADP+ => castasterone + NADPH + H+ (EC 1.1.1; RXN-779)
   enzyme: castasterone synthase, encoded by 29729.T000100, 29790.T000001
12. 6-deoxotyphasterol + dioxygen + NADPH + H+ => 6-hydroxytyphasterol + H2O + NADP+ (EC 1.14.13; RXN-4241)
   no enzyme is linked to this step in the database
   follows step 8
13. 6-hydroxytyphasterol + NADP+ => typhasterol + NADPH + H+ (EC 1.1.1; RXN-16171)
   no enzyme is linked to this step in the database
14. 3-dehydro-6-deoxoteasterone + dioxygen + NADPH + H+ => 3-dehydro-6-hydroxyteasterone + H2O + NADP+ (EC 1.14.13; RXN-11535)
   no enzyme is linked to this step in the database
   follows step 7
15. 3-dehydro-6-hydroxyteasterone + NADP+ => 3-dehydroteasterone + NADPH + H+ (EC 1.1.1; RXN-16173)
   no enzyme is linked to this step in the database
16. 6-deoxoteasterone + dioxygen + NADPH + H+ => 6-hydroxyteasterone + H2O + NADP+ (EC 1.14.13; RXN-11536)
   no enzyme is linked to this step in the database
   follows step 6
17. 6-hydroxyteasterone + NADP+ => teasterone + NADPH + H+ (EC 1.1.1; RXN-16172)
   no enzyme is linked to this step in the database
18. campestanol + dioxygen + a reduced two electron carrier => (6α)-hydroxycampestanol + H2O + an oxidized electron carrier (EC 1.14.99; RXN-713)
   no enzyme is linked to this step in the database
   follows step 4
19. (6α)-hydroxycampestanol + an oxidized electron carrier => 6-oxocampestanol + a reduced two electron carrier (RXN-714)
   no enzyme is linked to this step in the database
20. H+ + 6-oxocampestanol + dioxygen + NADPH => cathasterone + H2O + NADP+ (EC 1.14.13; RXN-715)
   enzyme: 6-oxocampestanol hydroxylase, encoded by 30005.T000036, 29633.T000050, 29634.T000104
21. cathasterone + dioxygen + a reduced two electron carrier => teasterone + H2O + an oxidized electron carrier (EC 1.14.99; RXN-716)
   enzyme: cathasterone hydroxylase, encoded by 27985.T000043, 51908.T000001, 29188.T000001
22. teasterone + an oxidized electron carrier => 3-dehydroteasterone + a reduced two electron carrier (RXN-717)
   no enzyme is linked to this step in the database
   follows step 17
23. 3-dehydroteasterone + a reduced two electron carrier => typhasterol + an oxidized electron carrier (RXN-718)
   no enzyme is linked to this step in the database
   follows step 15
24. typhasterol + dioxygen + a reduced two electron carrier => castasterone + H2O + an oxidized electron carrier (EC 1.14.99; RXN-719)
   enzyme: typhasterol C-23 hydroxylase, encoded by 28694.T000023, 29634.T000005, 29729.T000099
   follows step 13
25. H+ + castasterone + NADPH + dioxygen => brassinolide + NADP+ + H2O (EC 1.14.13; RXN-720)
   enzyme: brassinolide synthase, encoded by 29729.T000100
   follows step 11

Genes (11): 30005.T000036, 29633.T000050, 29634.T000104, 27985.T000043, 51908.T000001, 29188.T000001, 28694.T000023, 29634.T000005, 29729.T000099, 29729.T000100, 29790.T000001
